Polysaccharide metabolism (Starch, Cellulose, Chitin, and Xylan) in Aspergillus oryzae
Subsystem of iWV1314 (panAsp-GEM), a genome-scale metabolic model of Aspergillus oryzae. It holds 161 reactions and 130 genes.

- N-acetyl-D-glucosamine 1-phosphate + UTP ⇌ diphosphate + UDP-N-acetyl-D-glucosamine in the cytosol. UDP-N-acetylglucosamine pyrophosphorylase (EC 2.7.7.23), encoded by AO090038000595.
- UDP-N-acetyl-D-glucosamine ⇌ UDP-N-acetyl-D-galactosamine in the cytosol. UDP-glucose 4-epimerase (EC 5.1.3.7), encoded by AO090010000463.
- UDP-N-acetyl-D-glucosamine ⇌ UDP-N-acetyl-D-galactosamine in the cytosol. UDP-glucose 4-epimerase (EC 5.1.3.7), encoded by AO090005001490.
- UDP-N-acetyl-D-glucosamine → chitin + UDP in the cytosol. Chitin synthase (EC 2.4.1.16), encoded by AO090005001370.
- 2 chitin + H2O → chitobiose in the cytosol. Chitinase (EC 3.2.1.14), encoded by AO090023000367.
- chitobiose + H2O → 2 N-acetyl-D-glucosamine in the cytosol. Beta-N-acetylglucosaminidase (EC 3.2.1.52), encoded by AO090103000019.
- ATP + N-acetyl-D-glucosamine → ADP + N-acetyl-D-glucosamine 6-phosphate in the cytosol. N-acetylglucosamine kinase (EC 2.7.1.59), encoded by AO090102000400.
- H2O + N-acetyl-D-glucosamine 6-phosphate → acetate + D-glucosamine 6-phosphate in the cytosol. N-acetylglucosamine-6-phosphate deacetylase (EC 3.5.1.25), encoded by AO090103000023.
- D-glucosamine 6-phosphate + H2O → beta-D-fructofuranose 6-phosphate + NH3 in the cytosol. Glucosamine-6-phosphate deaminase (EC 3.5.99.6), encoded by AO090103000020.
- 2 chitin + H2O → chitobiose in the cytosol. Chitinase (EC 3.2.1.14), encoded by AO090020000207.
- 2 chitin + H2O → chitobiose in the cytosol. Chitinase (EC 3.2.1.14), encoded by AO090102000586.
- 2 chitin + H2O → chitobiose in the cytosol. Chitinase (EC 3.2.1.14), encoded by AO090020000231.
- 2 chitin + H2O → chitobiose in the cytosol. Chitinase (EC 3.2.1.14), encoded by AO090102000563.
- 2 chitin + H2O → chitobiose in the cytosol. Chitinase (EC 3.2.1.14), encoded by AO090102000591.
- 2 chitin + H2O → chitobiose in the cytosol. Chitinase (EC 3.2.1.14), encoded by AO090003000464.
- 2 chitin + H2O → chitobiose in the cytosol. Chitinase (EC 3.2.1.14), encoded by AO090005000815.
- 2 chitin + H2O → chitobiose in the cytosol. Chitinase (EC 3.2.1.14), encoded by AO090103000218.
- chitin + H2O → N-acetyl-D-glucosamine in the cytosol. Chitinase (EC 3.2.1.14), encoded by AO090023000367.
- chitin + H2O → N-acetyl-D-glucosamine in the cytosol. Chitinase (EC 3.2.1.14), encoded by AO090020000207.
- chitin + H2O → N-acetyl-D-glucosamine in the cytosol. Chitinase (EC 3.2.1.14), encoded by AO090102000586.
- chitin + H2O → N-acetyl-D-glucosamine in the cytosol. Chitinase (EC 3.2.1.14), encoded by AO090020000231.
- chitin + H2O → N-acetyl-D-glucosamine in the cytosol. Chitinase (EC 3.2.1.14), encoded by AO090102000563.
- chitin + H2O → N-acetyl-D-glucosamine in the cytosol. Chitinase (EC 3.2.1.14), encoded by AO090102000591.
- chitin + H2O → N-acetyl-D-glucosamine in the cytosol. Chitinase (EC 3.2.1.14), encoded by AO090003000464.
- chitin + H2O → N-acetyl-D-glucosamine in the cytosol. Chitinase (EC 3.2.1.14), encoded by AO090005000815.
- chitin + H2O → N-acetyl-D-glucosamine in the cytosol. Chitinase (EC 3.2.1.14), encoded by AO090103000218.
- chitin + H2O → acetate + chitosan in the cytosol. Chitin deacetylase (EC 3.5.1.41), encoded by AO090023000238.
- chitosan → D-glucosamine in the cytosol. Chitosanase (EC 3.2.1.132), encoded by AO090011000027.
- ATP + D-glucosamine → ADP + D-glucosamine 6-phosphate in the cytosol. Hexokinase (EC 2.7.1.1), encoded by AO090001000710.
- ATP + D-glucosamine → ADP + D-glucosamine 6-phosphate in the cytosol. Hexokinase (EC 2.7.1.1), encoded by AO090003001508.
- ATP + D-glucosamine → ADP + D-glucosamine 6-phosphate in the cytosol. Hexokinase (EC 2.7.1.1), encoded by AO090005000003.
- ATP + D-glucosamine → ADP + D-glucosamine 6-phosphate in the cytosol. Hexokinase (EC 2.7.1.1), encoded by AO090005000083.
- ATP + D-glucosamine → ADP + D-glucosamine 6-phosphate in the cytosol. Hexokinase (EC 2.7.1.1), encoded by AO090012000259.
- chitosan → D-glucosamine in the cytosol. Chitosanase (EC 3.2.1.132), encoded by AO090020000697.
- chitin + H2O → acetate + chitosan in the cytosol. Chitin deacetylase (EC 3.5.1.41), encoded by AO090003001241.
- UDP-N-acetyl-D-glucosamine → chitin + UDP in the cytosol. Chitin synthase (EC 2.4.1.16), encoded by AO090011000449.
- UDP-N-acetyl-D-glucosamine → chitin + UDP in the cytosol. Chitin synthase (EC 2.4.1.16), encoded by AO090012000084.
- UDP-N-acetyl-D-glucosamine → chitin + UDP in the cytosol. Chitin synthase (EC 2.4.1.16), encoded by AO090206000079.
- UDP-N-acetyl-D-glucosamine → chitin + UDP in the cytosol. Chitin synthase (EC 2.4.1.16), encoded by AO090701000589.
- UDP-N-acetyl-D-glucosamine → chitin + UDP in the cytosol. Chitin synthase (EC 2.4.1.16), encoded by AO090005001370.
- UDP-N-acetyl-D-glucosamine → chitin + UDP in the cytosol. Chitin synthase (EC 2.4.1.16), encoded by AO090005001371.
- UDP-N-acetyl-D-glucosamine → chitin + UDP in the cytosol. Chitin synthase (EC 2.4.1.16), encoded by AO090113000128.
- UDP-N-acetyl-D-glucosamine → chitin + UDP in the cytosol. Chitin synthase (EC 2.4.1.16), encoded by AO090005000579.
- UDP-N-acetyl-D-glucosamine → chitin + UDP in the cytosol. Chitin synthase (EC 2.4.1.16), encoded by AO090026000212.
- UDP-N-acetyl-D-glucosamine → chitin + UDP in the cytosol. Chitin synthase (EC 2.4.1.16), encoded by AO090026000321.
- UDP-N-acetyl-D-glucosamine → chitin + UDP in the cytosol. Chitin synthase (EC 2.4.1.16), encoded by AO090026000323.
- UDP-N-acetyl-D-glucosamine → chitin + UDP in the cytosol. Chitin synthase (EC 2.4.1.16), encoded by ZY029184.
- UDP-glucose → 1,3-beta-D-glucan + UDP in the cytosol. 1,3-beta-glucan synthase (EC 2.4.1.34), encoded by AO090009000174 and AO090009000686.
- 1,3-beta-D-glucan → alpha-D-glucose in the cytosol. Exo-beta-1,3-glucanase (EC 3.2.1.58), encoded by AO090003000990.
- cellulose → 1,3-beta-D-glucan in the extracellular space. Endoglucanase (EC 3.2.1.4), encoded by AO090005001553.
- 1,3-beta-D-glucan → alpha-D-glucose in the extracellular space. Exo-beta-1,3-glucanase (EC 3.2.1.58), encoded by AO090023000365.
- 1,3-beta-D-glucan → alpha-D-glucose in the extracellular space. Exo-beta-1,3-glucanase (EC 3.2.1.58), encoded by AO090020000144.
- 1,3-beta-D-glucan → alpha-D-glucose in the extracellular space. Exo-beta-1,3-glucanase (EC 3.2.1.58), encoded by AO090001000604.
- 1,3-beta-D-glucan → alpha-D-glucose in the extracellular space. Exo-beta-1,3-glucanase (EC 3.2.1.58), encoded by AO090011000362.
- cellulose → 1,3-beta-D-glucan in the extracellular space. Endoglucanase (EC 3.2.1.4), encoded by AO090011000715.
- cellulose → 1,3-beta-D-glucan in the extracellular space. Endoglucanase (EC 3.2.1.4), encoded by AO090001000221.
- cellulose → 1,3-beta-D-glucan in the extracellular space. Endoglucanase (EC 3.2.1.4), encoded by AO090003000905.
- cellulose → 1,3-beta-D-glucan in the extracellular space. Endoglucanase (EC 3.2.1.4), encoded by AO090026000102.
- 6 cellulose + 6 H2O → cellobiose + cellotriose + D-glucose in the extracellular space. Cellulose 1,4-beta-cellobiosidase (EC 3.2.1.91), encoded by AO090012000941.
- cellobiose → 2 1,3-beta-D-glucan in the extracellular space. Endoglucanase (EC 3.2.1.4), encoded by AO090005001553.
- cellobiose → 2 1,3-beta-D-glucan in the extracellular space. Endoglucanase (EC 3.2.1.4), encoded by AO090011000715.
- cellobiose → 2 1,3-beta-D-glucan in the extracellular space. Endoglucanase (EC 3.2.1.4), encoded by AO090001000221.
- cellobiose → 2 1,3-beta-D-glucan in the extracellular space. Endoglucanase (EC 3.2.1.4), encoded by AO090003000905.
- cellobiose → 2 1,3-beta-D-glucan in the extracellular space. Endoglucanase (EC 3.2.1.4), encoded by AO090026000102.
- cellobiose → 2 beta-D-glucose in the extracellular space. Beta-glucosidase (EC 3.2.1.21), encoded by AO090011000140.
- cellobiose → 2 beta-D-glucose in the extracellular space. Beta-glucosidase (EC 3.2.1.21), encoded by AO090012000135.
- cellobiose → 2 beta-D-glucose in the extracellular space. Beta-glucosidase (EC 3.2.1.21), encoded by AO090009000356.
- cellobiose → 2 beta-D-glucose in the extracellular space. Beta-glucosidase (EC 3.2.1.21), encoded by AO090003001511.
- cellobiose → 2 beta-D-glucose in the extracellular space. Beta-glucosidase (EC 3.2.1.21), encoded by AO090120000075.
- cellobiose → 2 beta-D-glucose in the extracellular space. Beta-glucosidase (EC 3.2.1.21), encoded by AO090701000841.
- cellobiose ⇌ cellobiono-1,5-lactone in the extracellular space. Cellobiose dehydrogenase (EC 1.1.99.18), encoded by AO090102000032.
- cellobiose ⇌ cellobiono-1,5-lactone in the extracellular space. Cellobiose dehydrogenase (EC 1.1.99.18), encoded by AO090102000058.
- 6 cellulose + 6 H2O → cellobiose + cellotriose + D-glucose in the extracellular space. Cellulose 1,4-beta-cellobiosidase (EC 3.2.1.91), encoded by AO090038000439.
- 6 cellulose + 6 H2O → cellobiose + cellotriose + D-glucose in the extracellular space. Cellulose 1,4-beta-cellobiosidase (EC 3.2.1.91), encoded by AO090001000348.
- 6 cellulose + 6 H2O → cellobiose + cellotriose + D-glucose in the extracellular space. Cellulose 1,4-beta-cellobiosidase (EC 3.2.1.91), encoded by AO090010000314.
- cellobiose → 2 beta-D-glucose in the cytosol. Beta-glucosidase (EC 3.2.1.21), encoded by AO090003000497.
- cellobiose → 2 beta-D-glucose in the cytosol. Beta-glucosidase (EC 3.2.1.21), encoded by AO090010000034.
- cellobiose → 2 beta-D-glucose in the cytosol. Beta-glucosidase (EC 3.2.1.21), encoded by AO090001000544.
- cellobiose → 2 beta-D-glucose in the cytosol. Beta-glucosidase (EC 3.2.1.21), encoded by AO090009000554.
- cellobiose → 2 beta-D-glucose in the cytosol. Beta-glucosidase (EC 3.2.1.21), encoded by AO090166000090.
- cellobiose → 2 beta-D-glucose in the cytosol. Beta-glucosidase (EC 3.2.1.21), encoded by AO090701000244.
- cellobiose → 2 beta-D-glucose in the cytosol. Beta-glucosidase (EC 3.2.1.21), encoded by AO090701000274.
- cellobiose → 2 beta-D-glucose in the cytosol. Beta-glucosidase (EC 3.2.1.21), encoded by AO090113000148.
- cellobiose → 2 beta-D-glucose in the cytosol. Beta-glucosidase (EC 3.2.1.21), encoded by AO090038000223.
- cellobiose → 2 beta-D-glucose in the cytosol. Beta-glucosidase (EC 3.2.1.21), encoded by AO090038000425.
- cellobiose ⇌ cellobiono-1,5-lactone in the cytosol. Cellobiose dehydrogenase (EC 1.1.99.18), encoded by AO090010000757.
- cellobiose ⇌ cellobiono-1,5-lactone in the cytosol. Cellobiose dehydrogenase (EC 1.1.99.18), encoded by AO090026000220.
- cellobiose ⇌ cellobiono-1,5-lactone in the cytosol. Cellobiose dehydrogenase (EC 1.1.99.18), encoded by AO090113000054.
- glycogen → alpha-D-glucose in the extracellular space. Glucoamylase (EC 3.2.1.3), encoded by AO090010000746.
- glycogen → alpha-D-glucose in the extracellular space. Glucoamylase (EC 3.2.1.3), encoded by AO090003000321.
- starch → alpha-D-glucose in the extracellular space. Glucoamylase (EC 3.2.1.3), encoded by AO090010000746.
- starch → alpha-D-glucose in the extracellular space. Glucoamylase (EC 3.2.1.3), encoded by AO090003000321.
- UDP-glucose → glycogenin + UDP in the cytosol. Glycogen synthase (EC 2.4.1.11), encoded by AO090102000361.
- glycogenin → glycogen in the cytosol. 1,4-alpha-glucan branching enzyme (EC 2.4.1.18), encoded by AO090010000483.
- glycogen + phosphate → alpha-D-glucose 1-phosphate + limited dextrin-[glycogen phosphorylase] in the cytosol. Glycogen phosphorylase (EC 2.4.1.1), encoded by AO090012000601.
- limited dextrin-[glycogen phosphorylase] + H2O → limited dextrin-[debranched glycogen phosphorylase] + maltotetraose in the cytosol. Amylo-1,6-glucosidase (EC 3.2.1.33), encoded by AO090005000884.
- maltotetraose + phosphate → alpha-D-glucose 1-phosphate + maltotriose in the cytosol. Glycogen phosphorylase (EC 2.4.1.1), encoded by AO090012000601.
- H2O + maltotriose → alpha-D-glucose + maltose in the cytosol. Alpha-glucosidase (EC 3.2.1.20), encoded by AO090023000288.
- maltose + maltotriose → beta-D-glucose + maltotetraose in the cytosol. Amylo-1,6-glucosidase (EC 2.4.1.25), encoded by AO090005000884.
- H2O + maltotriose → alpha-D-glucose + maltose in the cytosol. Alpha-glucosidase (EC 3.2.1.20), encoded by AO090003001209.
- H2O + maltotriose → alpha-D-glucose + maltose in the cytosol. Alpha-glucosidase (EC 3.2.1.20), encoded by AO090038000471.
- H2O + maltotriose → alpha-D-glucose + maltose in the cytosol. Alpha-glucosidase (EC 3.2.1.20), encoded by AO090005001084.
- H2O + maltotriose → alpha-D-glucose + maltose in the cytosol. Alpha-glucosidase (EC 3.2.1.20), encoded by AO090103000129.
- H2O + maltotriose → alpha-D-glucose + maltose in the cytosol. Alpha-glucosidase (EC 3.2.1.20), encoded by AO090038000234.
- glycogen → alpha-D-glucose in the cytosol. Alpha-amylase (EC 3.2.1.1), encoded by AO090005001193.
- glycogen → alpha-D-glucose in the cytosol. Alpha-amylase (EC 3.2.1.1), encoded by AO090003001497.
- H2O + pectate → D-galacturonate in the extracellular space. Exo-polygalacturonase (EC 3.2.1.67), encoded by AO090102000139.
- D-galacturonate + NADPH ⇌ L-galactonate + NADP(+) in the cytosol. D-Galacturonate reductase (EC 1.1.1.19), no gene assigned.
- L-galactonate → H2O + L-threo-3-deoxy-hexulosonate in the cytosol. L-Galactonate dehydratase (EC 4.2.1.-), no gene assigned.
- L-threo-3-deoxy-hexulosonate ⇌ L-glyceraldehyde + pyruvate in the cytosol. L-threo-3-deoxy-hexulosonate aldolase (EC 4.1.2.-), no gene assigned.
- L-glyceraldehyde + NADPH → glycerol + NADP(+) in the cytosol. Glyceraldehyde reductase (EC 1.1.1.21), no gene assigned.
- 2 chitin + H2O → chitobiose in the extracellular space. Chitinase (EC 3.2.1.14), encoded by AO090003000680.
- chitobiose + H2O → 2 N-acetyl-D-glucosamine in the extracellular space. Beta-N-acetylglucosaminidase (EC 3.2.1.52), encoded by AO090005000639.
- 2 chitin + H2O → chitobiose in the extracellular space. Chitinase (EC 3.2.1.14), encoded by AO090012000041.
- 2 chitin + H2O → chitobiose in the extracellular space. Chitinase (EC 3.2.1.14), encoded by AO090103000180.
- chitin + H2O → N-acetyl-D-glucosamine in the extracellular space. Chitinase (EC 3.2.1.14), encoded by AO090003000680.
- chitin + H2O → N-acetyl-D-glucosamine in the extracellular space. Chitinase (EC 3.2.1.14), encoded by AO090012000041.
- chitin + H2O → N-acetyl-D-glucosamine in the extracellular space. Chitinase (EC 3.2.1.14), encoded by AO090103000180.
- chitin + H2O → acetate + chitosan in the extracellular space. Chitin deacetylase (EC 3.5.1.41), encoded by AO090023000239.
- chitosan → D-glucosamine in the extracellular space. Chitosanase (EC 3.2.1.132), encoded by AO090113000063.
- UDP-glucose → 1,3-beta-D-glucan + UDP in the cytosol. Alpha-1,3-glucan synthase (EC 2.4.1.34), encoded by AO090003001500.
- UDP-glucose → 1,3-beta-D-glucan + UDP in the cytosol. Alpha-1,3-glucan synthase (EC 2.4.1.34), encoded by AO090026000523.
- UDP-glucose → 1,3-beta-D-glucan + UDP in the cytosol. Alpha-1,3-glucan synthase (EC 2.4.1.34), encoded by AO090010000106.
- starch → alpha-D-glucose in the extracellular space. Alpha-amylase (EC 3.2.1.3), encoded by AO090003001498.
- starch → alpha-D-glucose in the extracellular space. Alpha-amylase (EC 3.2.1.3), encoded by AO090023000944.
- starch → alpha-D-glucose in the extracellular space. Alpha-amylase (EC 3.2.1.3), encoded by AO090120000196.
- starch → alpha-D-glucose in the extracellular space. Alpha-amylase (EC 3.2.1.3), encoded by AO090120000263.
- starch → alpha-D-glucose in the cytosol. Alpha-amylase (EC 3.2.1.1), encoded by AO090005001193.
- starch → alpha-D-glucose in the cytosol. Alpha-amylase (EC 3.2.1.1), encoded by AO090003001497.
- glycogen → alpha-D-glucose in the extracellular space. Alpha-amylase (EC 3.2.1.3), encoded by AO090003001498.
- glycogen → alpha-D-glucose in the extracellular space. Alpha-amylase (EC 3.2.1.3), encoded by AO090023000944.
- glycogen → alpha-D-glucose in the extracellular space. Alpha-amylase (EC 3.2.1.3), encoded by AO090120000196.
- glycogen → alpha-D-glucose in the extracellular space. Alpha-amylase (EC 3.2.1.3), encoded by AO090120000263.
- mannans → D-mannose in the cytosol. Mannosyl-oligosaccharide 1,2-alpha-mannosidase (EC 3.2.1.113), encoded by AO090003000476.
- mannans → D-mannose in the cytosol. Mannosyl-oligosaccharide 1,2-alpha-mannosidase (EC 3.2.1.113), encoded by AO090009000178.
- mannans → D-mannose in the cytosol. Mannosyl-oligosaccharide 1,2-alpha-mannosidase (EC 3.2.1.113), encoded by AO090003000057.
- mannans → D-mannose in the cytosol. Alpha-mannosidase (EC 3.2.1.113), encoded by AO090005001458.
- mannans → D-mannose in the cytosol. Alpha-mannosidase (EC 3.2.1.113), encoded by AO090003001225.
- mannans → D-mannose in the cytosol. Beta-mannosidase (EC 3.2.1.113), encoded by AO090001000556.
- mannans → D-mannose in the cytosol. Beta-mannosidase (EC 3.2.1.113), encoded by AO090005000740.
- mannans → D-mannose in the extracellular space. Beta-mannosidase (EC 3.2.1.25), encoded by AO090010000208.
- pectate → D-galacturonate in the extracellular space. Endo-polygalacturonase (EC 3.2.1.15), encoded by AO090023000401.
- pectate → D-galacturonate in the extracellular space. Endo-polygalacturonase (EC 3.2.1.15), encoded by AO090023000161.
- pectate → D-galacturonate in the extracellular space. Endo-polygalacturonase (EC 3.2.1.15), encoded by AO090005000186.
- alpha-L-arabinan → L-arabinose in the extracellular space. Alpha-L-arabinofuranosidase (EC 3.2.1.55), encoded by AO090023000001.
- alpha-L-arabinan → L-arabinose in the extracellular space. Alpha-L-arabinofuranosidase (EC 3.2.1.55), encoded by AO090124000023.
- alpha-L-arabinan → L-arabinose in the extracellular space. Alpha-L-arabinofuranosidase (EC 3.2.1.55), encoded by AO090012000298.
- alpha-L-arabinan → L-arabinose in the extracellular space. Alpha-L-arabinofuranosidase (EC 3.2.1.55), encoded by AO090020000712.
- alpha-L-arabinan → L-arabinose in the extracellular space. Endo-1,5-alpha-L-arabinanase (EC 3.2.1.55), encoded by AO090005000476.
- alpha-L-arabinan → L-arabinose in the extracellular space. Endo-1,5-alpha-L-arabinanase (EC 3.2.1.55), encoded by AO090138000055.
- alpha-L-arabinan → L-arabinose in the extracellular space. Endo-1,5-alpha-L-arabinanase (EC 3.2.1.55), encoded by AO090701000481.
- xylans → D-xylose in the extracellular space. Beta-xylosidase (EC 3.2.1.37), encoded by AO090005000986.
- xylans → D-xylose in the extracellular space. Beta-xylosidase (EC 3.2.1.37), encoded by AO090103000120.
- xylans → D-xylose in the cytosol. Beta-xylosidase (EC 3.2.1.37), encoded by AO090005000337.
- xylans → D-xylose in the cytosol. Beta-xylosidase (EC 3.2.1.37), encoded by AO090005000698.
- xylans → D-xylose in the extracellular space. Endo-1,4-beta-xylanase (EC 3.2.1.37), encoded by AO090103000326.
- xylans → D-xylose in the extracellular space. Endo-1,4-beta-xylanase (EC 3.2.1.37), encoded by AO090701000887.
- xylans → D-xylose in the extracellular space. Endo-1,4-beta-xylanase (EC 3.2.1.37), encoded by AO090001000111.
- xylans → D-xylose in the extracellular space. Endo-1,4-beta-xylanase (EC 3.2.1.37), encoded by AO090120000026.
- xylans → D-xylose in the extracellular space. Endo-1,4-beta-xylanase (EC 3.2.1.37), encoded by AO090103000423.
- xylans → D-xylose in the extracellular space. Endo-1,4-beta-xylanase (EC 3.2.1.37), encoded by AO090001000208.